Organism: Mycobacterium seoulense. Proteins placed by automatic annotation (unreviewed entries).

Sub-pathway: L-seryl-tRNA(Sec) from L-serine and tRNA(Sec)
Step 1 of 1: serine--tRNA ligase (EC 6.1.1.11). Genes: serS (MSEO_38330, A0A7I7P484)
  tRNA(Sec) + L-serine + ATP = L-seryl-tRNA(Sec) + AMP + diphosphate + H(+) [RHEA:42580]
  tRNA(Ser) + L-serine + ATP = L-seryl-tRNA(Ser) + AMP + diphosphate + H(+) [RHEA:12292]

Sub-pathway: selenocysteinyl-tRNA(Sec) from L-seryl-tRNA(Sec) (bacterial route)
Step 1 of 1: L-seryl-tRNA(Sec) selenium transferase (EC 2.9.1.1). Genes: selA (MSEO_36050, A0A7I7P2M9)
  L-seryl-tRNA(Sec) + selenophosphate + H(+) = L-selenocysteinyl-tRNA(Sec) + phosphate [RHEA:22728]

Pathway: selenocysteinyl-tRNA(Sec) biosynthesis (aminoacyl-trna biosynthesis) in Mycobacterium seoulense.
